Organism: Paecilomyces variotii No. 5. Proteins placed by automatic annotation (unreviewed entries).

Member: molybdopterin synthase sulfurtransferase (EC 2.8.1.11); molybdopterin-synthase adenylyltransferase (EC 2.7.7.80). Genes: uba4 (PVAR5_2540, V5FW33)
  [molybdopterin-synthase sulfur-carrier protein]-C-terminal Gly-Gly-AMP + S-sulfanyl-L-cysteinyl-[cysteine desulfurase] + AH2 = [molybdopterin-synthase sulfur-carrier protein]-C-terminal-Gly-aminoethanethioate + L-cysteinyl-[cysteine desulfurase] + A + AMP + 2 H(+) [RHEA:48612]
  [molybdopterin-synthase sulfur-carrier protein]-C-terminal Gly-Gly + ATP + H(+) = [molybdopterin-synthase sulfur-carrier protein]-C-terminal Gly-Gly-AMP + diphosphate [RHEA:43616]
Member: tRNA carboxymethyluridine synthase (EC 2.3.1.311). Genes: PVAR5_6601 (V5I3V7)
  uridine(34) in tRNA + acetyl-CoA + S-adenosyl-L-methionine + H2O = 5-(carboxymethyl)uridine(34) in tRNA + 5'-deoxyadenosine + L-methionine + CoA + 2 H(+) [RHEA:61020]
Other members. Genes: NCS6 (PVAR5_1380, V5F9G2), PVAR5_0100 (V5FIJ6), URM1 (PVAR5_8026, V5FMT8), PVAR5_0867 (V5FUI9), PVAR5_4164 (V5G0J4), NCS2 (PVAR5_3994, V5G3A9), PVAR5_8025 (V5G4E8), PVAR5_6887 (V5G856)

Pathway: 5-methoxycarbonylmethyl-2-thiouridine-tRNA biosynthesis (trna modification) in Paecilomyces variotii No. 5.
